One subsystem of EMBL GEMs Deinococcus frigens DSM 12807, a genome-scale metabolic model of Deinococcus frigens DSM 12807: 7 reactions and 7 genes.
The model file names no subsystems; reactions are grouped by the subsystem or pathway that their identifiers have in BiGG, VMH, KEGG or MetaCyc, so a group may be only a fragment of its pathway.

1. L-alanine dehydrogenase, EC 1.4.1.1
   L-Alanine + H2O + NAD+ → H+ + NADH + Ammonium + Pyruvate  (cytosol)
   Genes: WP_029478857.1

2. Carboxyspermidine dehydrogenase, EC 1.5.1.43
   L-Aspartate 4-semialdehyde + H+ + NADPH + Putrescine → H2O + NADP+ + Carboxyspermidine  (cytosol)
   Genes: WP_029478751.1

3. Carboxynorspermidine decarboxylase, EC 4.1.1.96
   H+ + Carboxyspermidine → CO2 + Spermidine  (cytosol)
   Genes: WP_029477478.1

4. Ornithine transacetylase, EC 2.3.1.35
   N2-Acetyl-L-ornithine + L-Glutamate ⇌ N-Acetyl-L-glutamate + Ornithine  (cytosol)
   Genes: WP_029478408.1 or WP_029478715.1

5. Phenylacetate-CoA ligase (hydroxyphenylacetate), EC 6.2.1.-
   ATP + CoA + 4-Hydroxyphenylacetate → AMP + Diphosphate + 4 Hydroxyphenylacetyl CoA C29H42N7O18P3S  (cytosol)
   Genes: WP_029476527.1 or WP_051668062.1

6. Phenylacetate-CoA ligase (indoleacetate)
   ATP + CoA + Indole 3 acetate → AMP + Diphosphate + S-2-(indol-3-yl)acetyl-CoA  (cytosol)
   Genes: WP_029476527.1 or WP_051668062.1

7. Phosphoserine:homoserine phosphotransferase
   L-Homoserine + O-Phospho-L-serine → O-Phospho-L-homoserine + L-Serine  (cytosol)

Genes: WP_029478857.1, WP_029477478.1, WP_029478751.1, WP_029478408.1, WP_029478715.1, WP_029476527.1, WP_051668062.1

Subsystem: Amino Acid Metabolism